Vitamin B6 metabolism in Aeromonas bestiarum
Subsystem of Aeromonas_bestiarum_S6_bc6_testmultiplegenomes (TheMEMOLab/SalmonMicrobialGenomeAtlas_SMGA), a genome-scale metabolic model of Aeromonas bestiarum. It holds 14 reactions and 12 genes.

- D-Erythrose 4-phosphate + H2O + NAD+ ⇌ 4-Phospho-D-erythronate + 2 H+ + NADH in the cytosol. Erythrose 4-phosphate dehydrogenase (EC 1.2.1.72), encoded by Aeromonas_bestiarum_S6_bc6__testmultiplegenomes.RAST.CDS.2841.
- 4-Phospho-D-erythronate + NAD+ ⇌ H+ + NADH + 2-Oxo-3-hydroxy-4-phosphobutanoate in the cytosol. Erythronate 4-phosphate (4per) dehydrogenase (EC 1.1.1.290), encoded by Aeromonas_bestiarum_S6_bc6__testmultiplegenomes.RAST.CDS.759.
- L-glutamate + 2-Oxo-3-hydroxy-4-phosphobutanoate ⇌ 2-Oxoglutarate + O-Phospho-4-hydroxy-L-threonine in the cytosol. O-Phospho-4-hydroxy-L-threonine:2-oxoglutarate aminotransferase (EC 2.6.1.52), encoded by Aeromonas_bestiarum_S6_bc6__testmultiplegenomes.RAST.CDS.972.
- H2O + O-Phospho-4-hydroxy-L-threonine → 4-Hydroxy-L-threonine + phosphate in the cytosol. 4-Hydroxy-L-threonine synthase (EC 4.2.3, 4.2.3.1), encoded by Aeromonas_bestiarum_S6_bc6__testmultiplegenomes.RAST.CDS.2264 or Aeromonas_bestiarum_S6_bc6__testmultiplegenomes.RAST.CDS.2270.
- NAD+ + O-Phospho-4-hydroxy-L-threonine ⇌ 2-Amino-3-oxo-4-phosphonooxybutyrate + H+ + NADH in the cytosol. NAD-dependent threonine 4-phosphate dehydrogenase, encoded by Aeromonas_bestiarum_S6_bc6__testmultiplegenomes.RAST.CDS.2677.
- NAD+ + O-Phospho-4-hydroxy-L-threonine ⇌ 3-Amino-2-oxopropyl phosphate + CO2 + NADH in the cytosol. 4-(phosphonooxy)threonine:NAD oxidoreductase, encoded by Aeromonas_bestiarum_S6_bc6__testmultiplegenomes.RAST.CDS.2677.
- 3-Amino-2-oxopropyl phosphate + 1-deoxy-D-xylulose 5-phosphate → 2 H2O + H+ + Pyridoxine 5-phosphate + phosphate in the cytosol. pyridoxine 5-phosphate synthase, encoded by Aeromonas_bestiarum_S6_bc6__testmultiplegenomes.RAST.CDS.2818.
- O2 + Pyridoxine 5-phosphate → Hydrogen peroxide + Pyridoxal 5-phosphate in the cytosol. Pyridoxine 5-Phosphate Oxidase, encoded by Aeromonas_bestiarum_S6_bc6__testmultiplegenomes.RAST.CDS.364.
- H2O + Pyridoxal 5-phosphate → phosphate + Pyridoxal in the cytosol. Pyridoxal 5-Phosphate Phosphatase (EC 3.1.3.74), encoded by Aeromonas_bestiarum_S6_bc6__testmultiplegenomes.RAST.CDS.841 or Aeromonas_bestiarum_S6_bc6__testmultiplegenomes.RAST.CDS.3689.
- ATP + Pyridoxal → ADP + H+ + Pyridoxal 5-phosphate in the cytosol. Pyridoxal Kinase (EC 2.7.1.35), encoded by Aeromonas_bestiarum_S6_bc6__testmultiplegenomes.RAST.CDS.147 or Aeromonas_bestiarum_S6_bc6__testmultiplegenomes.RAST.CDS.956.
- NAD+ + Pyridoxine 5-phosphate → H+ + NADH + Pyridoxal 5-phosphate in the cytosol. pyridoxine 5-phosphate oxidase (anaerboic, no gene assigned.
- ATP + Pyridoxamine → ADP + H+ + Pyridoxamine 5-phosphate in the cytosol. Pyridoxamine Kinase (EC 2.7.1.35), encoded by Aeromonas_bestiarum_S6_bc6__testmultiplegenomes.RAST.CDS.147 or Aeromonas_bestiarum_S6_bc6__testmultiplegenomes.RAST.CDS.956.
- H2O + O2 + Pyridoxamine 5-phosphate → Hydrogen peroxide + Ammonium + Pyridoxal 5-phosphate in the cytosol. Pyridoxamine 5-Phosphate Oxidase, encoded by Aeromonas_bestiarum_S6_bc6__testmultiplegenomes.RAST.CDS.364.
- ATP + Pyridoxine → ADP + H+ + Pyridoxine 5-phosphate in the cytosol. Pyridoxine Kinase (EC 2.7.1.35), encoded by Aeromonas_bestiarum_S6_bc6__testmultiplegenomes.RAST.CDS.147 or Aeromonas_bestiarum_S6_bc6__testmultiplegenomes.RAST.CDS.956.

Genes: Aeromonas_bestiarum_S6_bc6__testmultiplegenomes.RAST.CDS.2264, Aeromonas_bestiarum_S6_bc6__testmultiplegenomes.RAST.CDS.2270, Aeromonas_bestiarum_S6_bc6__testmultiplegenomes.RAST.CDS.2841, Aeromonas_bestiarum_S6_bc6__testmultiplegenomes.RAST.CDS.972, Aeromonas_bestiarum_S6_bc6__testmultiplegenomes.RAST.CDS.364, Aeromonas_bestiarum_S6_bc6__testmultiplegenomes.RAST.CDS.2818, Aeromonas_bestiarum_S6_bc6__testmultiplegenomes.RAST.CDS.759, Aeromonas_bestiarum_S6_bc6__testmultiplegenomes.RAST.CDS.2677, Aeromonas_bestiarum_S6_bc6__testmultiplegenomes.RAST.CDS.147, Aeromonas_bestiarum_S6_bc6__testmultiplegenomes.RAST.CDS.956, Aeromonas_bestiarum_S6_bc6__testmultiplegenomes.RAST.CDS.841, Aeromonas_bestiarum_S6_bc6__testmultiplegenomes.RAST.CDS.3689